A KEGG organism pathway
Organism: Desertifilum tharense (Prokaryotes > Bacteria > Cyanobacteriota > Desertifilum)
Projected from a reference pathway through KEGG orthologs, so not all of it need apply to this organism.
Only part of this genome's gene assignments is listed here.

[Genes]
  BH720_009700: polyribonucleotide nucleotidyltransferase [K00962; EC 2.7.7.8]
  recA (BH720_009330): recombination protein RecA [K03553]
  recF (BH720_019640): DNA replication and repair protein RecF [K03629]
  recG (BH720_012640): ATP-dependent DNA helicase RecG [K03655; EC 5.6.2.4]

This pathway is Homologous recombination - Desertifilum tharense.
KEGG pathway dtb03440
Class: Genetic Information Processing > Replication and repair
